# Toll and Imd signaling pathway - Zerene cesonia (dogface butterfly)
KEGG pathway zce04624
Organism: Zerene cesonia (dogface butterfly) (Eukaryotes > Animals > Insects > Lepidoptera)
Genes are placed on KEGG's reference pathway by orthology. The organism may not use every step.
Class: Organismal Systems > Immune system

## Interactions and regulation (reference wiring, genes placed by orthology)
* BGRP3/119840636 [GNBP3] activates 119839366 [MODSP]/119839367 [MODSP].
* PGRP-S1 activates 119839366 [MODSP]/119839367 [MODSP].
* PGRP-S1 binds BGRP2/119828189 [GNBP1]/119828190 [GNBP1].
* BGRP2/119828189 [GNBP1]/119828190 [GNBP1] activates 119839366 [MODSP]/119839367 [MODSP].
* spz5/119840472 [SPZ]/119840538 [SPZ] activates Tollo group (Tollo, Toll-6, 119833764 [TL], 119833820 [TL], 119833907 [TL], 119834078 [TL], 119837402 [TL], 119839234 [TL]).
* Tollo group activates Myd88.
* 119840375 [IRAK4] binds Myd88 and pll.
* pll activates cact/119834712 [NFKBIA] by phosphorylation.
* cact/119834712 [NFKBIA] binds Dorsal.
* slmb activates cact/119834712 [NFKBIA] by ubiquitination.
* Dorsal activates 119837898 [CEC]/119837899 [CEC].
* Duox activates Hydrogen peroxide.
* Mekk1 activates lic by phosphorylation.
* lic activates P38mapk by phosphorylation.
* P38mapk activates Atf-2 by phosphorylation.
* eff binds Uev1A and Diap2.
* Uev1A binds Ubc13.
* Diap2 binds Ubc13.
* Diap2 binds imd and Dredd (ubiquitination).
* Dredd activates imd.
* Dredd binds Fadd.
* imd activates 119840187 [MAP3K7].
* 119840187 [MAP3K7] activates hep by phosphorylation.
* 119840187 [MAP3K7] binds Tab2.
* hep activates bsk by phosphorylation.
* Fadd binds imd.
* pirk inhibits 119835670 [PGRP-LC] and imd.
* 119835670 [PGRP-LC] activates imd.
* casp inhibits Rel.
* Rel activates 119833822 [PGRP-LB]/119833836 [PGRP-LB]/119834048 [PGRP-LB], pirk and 119837898 [CEC]/119837899 [CEC].

## Genes
* 119840636: beta-1,3-glucan-binding protein-like [K20692]
* BGRP3 (119840637): beta-1,3-glucan-binding protein-like [K20692]
* 119828189: beta-1,3-glucan-binding protein-like [K20697]
* 119828190: uncharacterized protein LOC119828190 [K20697]
* BGRP2 (119840639): beta-1,3-glucan-binding protein-like [K20697]
* PGRP-S1 (119840393): peptidoglycan recognition protein-like [K01446]
* 119839366: modular serine protease-like isoform X1 [K20674; EC 3.4.21.-]
* 119839367: low-density lipoprotein receptor-related protein 8-like [K20674; EC 3.4.21.-]
* 119830815: serine protease persephone-like [K20671; EC 3.4.21.-]
* spz5 (119831338): protein spaetzle 5-like [K20694]
* 119840472: protein spaetzle-like isoform X1 [K20694]
* 119840538: uncharacterized protein LOC119840538 [K20694]
* Tollo (119833758): toll-like receptor Tollo [K18809]
* 119833764: LOW QUALITY PROTEIN: toll-like receptor 7 [K18809]
* 119833820: toll-like receptor 6 [K18809]
* Toll-6 (119833890): toll-like receptor 6 [K18809]
* 119833907: toll-like receptor 6 [K18809]
* 119834078: toll-like receptor 7 [K18809]
* 119837402: protein toll-like [K18809]
* 119839234: protein toll-like isoform X1 [K18809]
* Myd88 (119835194): myeloid differentiation primary response protein MyD88 [K04729]
* 119840375: interleukin-1 receptor-associated kinase 4-like isoform X1 [K04733; EC 2.7.11.1]
* pll (119837801): serine/threonine-protein kinase pelle [K04730; EC 2.7.11.1]
* 119834712: NF-kappa-B inhibitor cactus-like [K04734]
* cact (119834713): NF-kappa-B inhibitor cactus-like [K04734]
* Dorsal (119834493): embryonic polarity protein dorsal isoform X1 [K09254]
* slmb (119839315): F-box/WD repeat-containing protein 11 isoform X1 [K03362]
* 119837898: cecropin-like [K20696]
* 119837899: cecropin-like [K20696]
* 119833822: peptidoglycan-recognition protein LB-like [K24076; EC 3.5.1.28]
* 119833836: peptidoglycan-recognition protein LB-like [K24076; EC 3.5.1.28]
* 119834048: peptidoglycan-recognition protein LB-like [K24076; EC 3.5.1.28]
* 119835670: peptidoglycan-recognition protein LE-like isoform X1 [K24075]
* pirk (119828844): uncharacterized protein LOC119828844 [K20701]
* eff (119834177): ubiquitin-conjugating enzyme E2-17 kDa [K06689; EC 2.3.2.23]
* Diap2 (119833833): baculoviral IAP repeat-containing protein 7-B [K16060]
* Uev1A (119840649): ubiquitin-conjugating enzyme E2 variant 2 [K10704]
* Ubc13 (119829730): ubiquitin-conjugating enzyme E2 N [K10580; EC 2.3.2.23]
* imd (119829708): uncharacterized protein LOC119829708 [K20699]
* Fadd (119831035): fas-associated death domain protein [K02373]
* Dredd (119835017): caspase-8 [K04398; EC 3.4.22.61]
* 119840187: mitogen-activated protein kinase kinase kinase 7-like [K04427; EC 2.7.11.25]
* Tab2 (119839883): uncharacterized protein LOC119839883 isoform X1 [K04404]
* Mekk1 (119837484): uncharacterized protein LOC119837484 isoform X1 [K04428; EC 2.7.11.25]
* lic (119832133): dual specificity mitogen-activated protein kinase kinase 6 [K04432; EC 2.7.12.2]
* P38mapk (119829487): mitogen-activated protein kinase p38b-like isoform X1 [K04441; EC 2.7.11.24]
* Atf-2 (119836510): cyclic AMP-dependent transcription factor ATF-7 [K04450]
* Duox (119830708): dual oxidase [K13411; EC 1.6.3.1, 1.11.1.-]
* hep (119830012): dual specificity mitogen-activated protein kinase kinase 7-like isoform X1 [K04431; EC 2.7.12.2]
* bsk (119840146): stress-activated protein kinase JNK [K04440; EC 2.7.11.24]
* Jra (119832097): transcription factor jun-D [K04448]
* kay (119828433): transcription factor kayak isoform X1 [K09031]
* 119837537: ankyrin-2-like isoform X1 [K09255]
* 119837550: ankyrin-1-like isoform X1 [K09255]
* Rel (119840577): nuclear factor NF-kappa-B p100 subunit [K02580]
* casp (119831932): FAS-associated factor 1 [K20703]
